Lysine degradation - Meiothermus ruber DSM 1279
KEGG pathway mre00310
Organism: Meiothermus ruber DSM 1279 (Prokaryotes > Bacteria > Deinococcota > Meiothermus)
The steps and any description are KEGG's general ones. This genome's genes are matched to them by orthology.
Class: Metabolism > Amino acid metabolism

## Lysine degradation, bacteria, L-lysine => succinate (module M00956, partly present)
1) L-Lysine => Cadaverine. Reaction R00462. No gene is listed for this step.
2) Cadaverine => 5-Aminopentanal. Cadaverine + 2-Oxoglutarate <=> 5-Aminopentanal + L-Glutamate (R12214, EC 2.6.1.82). Catalysed by putrescine aminotransferase: K649_14660.
3) 5-Aminopentanal => 5-Aminopentanoate. 5-Aminopentanal + NAD+ + H2O <=> 5-Aminopentanoate + NADH + H+ (R12215, EC 1.2.1.19). Catalysed by aminobutyraldehyde dehydrogenase: K649_00370.
4) 5-Aminopentanoate <=> 5-Oxopentanoate. 5-Aminopentanoate + 2-Oxoglutarate <=> 5-Oxopentanoate + L-Glutamate (R02274, EC 2.6.1.48). Catalysed by 4-aminobutyrate aminotransferase / (S)-3-amino-2-methylpropionate transaminase / 5-aminovalerate transaminase: K649_07900, K649_07955.
5) 5-Oxopentanoate <=> Glutarate. 5-Oxopentanoate + NAD+ + H2O <=> Glutarate + NADH + H+ (R02401, EC 1.2.1.20). Catalysed by succinate-semialdehyde dehydrogenase / glutarate-semialdehyde dehydrogenase: K649_00335, gabD2 (K649_05200).
6) Glutarate + 2-Oxoglutarate => (S)-2-Hydroxyglutarate + Succinate. Reaction R12216. No gene is listed for this step.
7) (S)-2-Hydroxyglutarate => 2-Oxoglutarate. (S)-2-Hydroxyglutarate + Quinone <=> 2-Oxoglutarate + Hydroquinone (R12217, EC 1.1.5.13). Catalysed by (S)-2-hydroxyglutarate dehydrogenase: K649_12275.

## Further reactions
* Glutaryl-CoA => Crotonoyl-CoA. Glutaryl-CoA + Electron-transferring flavoprotein <=> Crotonoyl-CoA + Reduced electron-transferring flavoprotein + CO2 (R02488, EC 1.3.8.6). Catalysed by glutaryl-CoA dehydrogenase: K649_03790.
* Crotonoyl-CoA => (S)-3-Hydroxybutanoyl-CoA. (S)-3-Hydroxybutanoyl-CoA <=> Crotonoyl-CoA + H2O (R03026, EC 4.2.1.17). Catalysed by enoyl-CoA hydratase: K649_13580.
* Acetoacetyl-CoA => Acetyl-CoA. 2 Acetyl-CoA <=> CoA + Acetoacetyl-CoA (R00238, EC 2.3.1.9). Catalysed by acetyl-CoA C-acetyltransferase: K649_12975.
* Delta1-Piperideine-2-carboxylate => L-Pipecolate. L-Pipecolate + NADP+ <=> Delta1-Piperideine-2-carboxylate + NADPH + H+ (R02203, EC 1.5.1.1). Catalysed by 1-piperideine-2-carboxylate/1-pyrroline-2-carboxylate reductase [NAD(P)H]: K649_01770.
* [Dihydrolipoyllysine-residue succinyltransferase] S-glutaryldihydrolipoyllysine => Glutaryl-CoA. Glutaryl-CoA + Enzyme N6-(dihydrolipoyl)lysine <=> CoA + [Dihydrolipoyllysine-residue succinyltransferase] S-glutaryldihydrolipoyllysine (R02571, EC 2.3.1.61). Catalysed by 2-oxoglutarate dehydrogenase E2 component (dihydrolipoamide succinyltransferase): K649_14895.
* Enzyme N6-(dihydrolipoyl)lysine => Enzyme N6-(lipoyl)lysine. Enzyme N6-(dihydrolipoyl)lysine + NAD+ <=> Enzyme N6-(lipoyl)lysine + NADH + H+ (R07618, EC 1.8.1.4). Catalysed by dihydrolipoyl dehydrogenase: K649_14900, K649_10915.
* Delta1-Piperideine-2-carboxylate => L-Pipecolate. L-Pipecolate + NAD+ <=> Delta1-Piperideine-2-carboxylate + NADH + H+ (R02201, EC 1.5.1.1). Catalysed by 1-piperideine-2-carboxylate/1-pyrroline-2-carboxylate reductase [NAD(P)H]: K649_01770.
* 4-Trimethylammoniobutanal => 4-Trimethylammoniobutanoate. 4-Trimethylammoniobutanal + NAD+ + H2O <=> 4-Trimethylammoniobutanoate + NADH + H+ (R03283, EC 1.2.1.3). Catalysed by aldehyde dehydrogenase (NAD+): K649_11370.
